L-tryptophan degradation via kynurenine pathway in Fusarium mundagurra

Class: Amino-acid degradation. Proteins placed by automatic annotation (unreviewed entries).

Sub-pathway: L-kynurenine from L-tryptophan
Step 2 of 2: arylformamidase (EC 3.5.1.9). Genes: FMUND_2787 (A0A8H5Z3X2), FMUND_1321 (A0A8H5Z727)
  N-formyl-L-kynurenine + H2O = L-kynurenine + formate + H(+) [RHEA:13009]
